L-methionine biosynthesis via de novo pathway in Bradyrhizobium jicamae

Class: Amino-acid biosynthesis. Proteins placed by automatic annotation (unreviewed entries).

Sub-pathway: L-homocysteine from O-succinyl-L-homoserine
Step 1 of 1. Genes: metZ (CQ12_28080, A0A0R3LIU1)
  O-succinyl-L-homoserine + hydrogen sulfide = L-homocysteine + succinate [RHEA:27826]

Sub-pathway: L-homoserine from L-aspartate
Step 1 of 3: aspartate kinase (EC 2.7.2.4). Genes: CQ12_18165 (A0A0R3KHT9), CQ12_32405 (A0A0R3M789)
  L-aspartate + ATP = 4-phospho-L-aspartate + ADP [RHEA:23776]
Step 2 of 3: aspartate-semialdehyde dehydrogenase (EC 1.2.1.11). Genes: asd (CQ12_22370, A0A0R3KK49), asd (CQ12_22650, A0A0R3L6W3)
  L-aspartate 4-semialdehyde + phosphate + NADP(+) = 4-phospho-L-aspartate + NADPH + H(+) [RHEA:24284]

Sub-pathway: L-methionine from L-homocysteine (MetE route)
Step 1 of 1: 5-methyltetrahydropteroyltriglutamate--homocysteine S-methyltransferase (EC 2.1.1.14). Genes: metE (CQ12_18665, A0A0R3L310)
  5-methyltetrahydropteroyltri-L-glutamate + L-homocysteine = tetrahydropteroyltri-L-glutamate + L-methionine [RHEA:21196]

Sub-pathway: L-methionine from L-homocysteine (MetH route)
Step 1 of 1: methionine synthase (EC 2.1.1.13). Genes: CQ12_31545 (A0A0R3LYW1)
  (6S)-5-methyl-5,6,7,8-tetrahydrofolate + L-homocysteine = (6S)-5,6,7,8-tetrahydrofolate + L-methionine [RHEA:11172]

Sub-pathway: O-acetyl-L-homoserine from L-homoserine
Step 1 of 1: homoserine O-acetyltransferase (EC 2.3.1.31). Genes: metX (CQ12_24900, A0A0R3LH24)
  L-homoserine + acetyl-CoA = O-acetyl-L-homoserine + CoA [RHEA:13701]

Not placed at a step:
Other members. Genes: CQ12_14060 (A0A0R3LPA8)
